Folate Metabolism in Mucilaginibacter pineti 47C3B
Subsystem of EMBL GEMs Mucilaginibacter pineti 47C3B, a genome-scale metabolic model of Mucilaginibacter pineti 47C3B. It holds 13 reactions and 9 genes.
The model file names no subsystems; reactions are grouped by the subsystem or pathway that their identifiers have in BiGG, VMH, KEGG or MetaCyc, so a group may be only a fragment of its pathway.

- 2-Amino-4-hydroxy-6-(erythro-1,2,3-trihydroxypropyl)dihydropteridine triphosphate + 3 H2O -> Dihydroneopterin + 2 H+ + 3 Phosphate in the cytosol. Alkaline phosphatase  Dihydroneopterin (EC 3.1.3.1), encoded by WP_091148818.1.
- 7,8-Dihydrofolate + NADP+ <-> NADPH + Folate in the cytosol. Dihydrofolate reductase, encoded by WP_091152832.1.
- 2 H+ + 5forthf c -> 5,10-Methenyltetrahydrofolate + Ammonium in the cytosol. Formimidoyltransferase cyclodeaminase reversible (EC 4.3.1.4), no gene assigned.
- H2O + 5,10-Methenyltetrahydrofolate <-> 10-Formyltetrahydrofolate + H+ in the cytosol. Methenyltetrahydrofolate cyclohydrolase (EC 3.5.4.9), encoded by WP_091143064.1.
- 10-Formyltetrahydrofolate + H2O -> Formate + H+ + 5,6,7,8-Tetrahydrofolate in the cytosol. Formyltetrahydrofolate deformylase (EC 3.5.1.10), encoded by WP_091149806.1.
- L-Glutamate + 5forthf c <-> H+ + 5,6,7,8-Tetrahydrofolate + N-Formimidoyl-L-glutamate in the cytosol. Formimidoyltransferase cyclodeaminase (EC 4.3.1.4), encoded by WP_091156832.1.
- 5,10-Methylenetetrahydrofolate + NADP+ <-> 5,10-Methenyltetrahydrofolate + NADPH in the cytosol. Methylenetetrahydrofolate dehydrogenase (NADP) (EC 1.5.1.5), encoded by WP_091143064.1.
- H2O + 5,10-Methenyltetrahydrofolate -> 5-Formyltetrahydrofolate + H+ in the cytosol. Tetrahydrofolate aminomethyltransferase (EC 2.1.2.10), encoded by WP_091154690.1.
- 5-Formyltetrahydrofolate + L-Glutamate + H+ -> 5,6,7,8-Tetrahydrofolate + N-Formyl-L-glutamate in the cytosol. 5-Formyltetrahydrofolate (EC 2.1.2.5), encoded by WP_091156832.1.
- Glycolaldehyde + H2O + NAD+ -> Glycolate + 2 H+ + NADH in the cytosol. Glycolaldehyde dehydrogenase (EC 1.2.1.21), no gene assigned.
- ATP + 2 Amino 4 hydroxy 6 hydroxymethyl 7 8 dihydropteridine -> AMP + H+ + 2 Amino 4 hydroxy 6 hydroxymethyl 7 8 dihydropteridine diphosphate in the cytosol. 2-amino-4-hydroxy-6-hydroxymethyldihydropteridine diphosphokinase, encoded by WP_091152869.1.
- 4-Aminobenzoate + 2 Amino 4 hydroxy 6 hydroxymethyl 7 8 dihydropteridine diphosphate -> Dihydropteroate + Diphosphate in the cytosol. Dihydropteroate synthase (EC 2.5.1.15), encoded by WP_091156891.1.
- 2 H+ + 5,10-Methylenetetrahydrofolate + NADPH -> 5-Methyltetrahydrofolate + NADP+ in the cytosol. 5 10 methylenetetrahydrofolatereductase  NADPH (EC 1.5.1.20), encoded by WP_091149019.1.